Organism: Citrus clementina
Source: MapMan bin assignment (PLAZA 5.0)

Genes assigned to this bin (1):
- LOC18047794 (39S ribosomal protein L47, mitochondrial)

MapMan bin: Protein biosynthesis > organelle machinery > mitochondrial ribosome > large ribosomal subunit proteome > component mtRPL29
Identifier: 17.7.1.1.26
Parent bin: Protein biosynthesis > organelle machinery > mitochondrial ribosome > large ribosomal subunit proteome
